A KEGG organism pathway
Organism: Ursus arctos (brown bear) (Eukaryotes > Animals > Mammals > Carnivora)
Projected from a reference pathway through KEGG orthologs, so not all of it need apply to this organism.

[Reaction sequence 1]
1. GTP => Formamidopyrimidine nucleoside triphosphate. GTP + H2O <=> Formamidopyrimidine nucleoside triphosphate (R00428, EC 3.5.4.16). Catalysed by GTP cyclohydrolase IA: GCH1 (113242352).
2. Formamidopyrimidine nucleoside triphosphate => 2,5-Diaminopyrimidine nucleoside triphosphate. Formamidopyrimidine nucleoside triphosphate + H2O <=> 2,5-Diaminopyrimidine nucleoside triphosphate + Formate (R05046, EC 3.5.4.16). Catalysed by GTP cyclohydrolase IA: GCH1.
3. 2,5-Diaminopyrimidine nucleoside triphosphate <=> 2,5-Diamino-6-(5'-triphosphoryl-3',4'-trihydroxy-2'-oxopentyl)-amino-4-oxopyrimidine (R05048, EC 3.5.4.16). Catalysed by GTP cyclohydrolase IA: GCH1.
4. 2,5-Diamino-6-(5'-triphosphoryl-3',4'-trihydroxy-2'-oxopentyl)-amino-4-oxopyrimidine => 7,8-Dihydroneopterin 3'-triphosphate. 7,8-Dihydroneopterin 3'-triphosphate + H2O <=> 2,5-Diamino-6-(5'-triphosphoryl-3',4'-trihydroxy-2'-oxopentyl)-amino-4-oxopyrimidine (R04639, EC 3.5.4.16). Catalysed by GTP cyclohydrolase IA: GCH1.
5. 7,8-Dihydroneopterin 3'-triphosphate => 6-Pyruvoyltetrahydropterin. 7,8-Dihydroneopterin 3'-triphosphate <=> 6-Pyruvoyltetrahydropterin + Triphosphate (R04286, EC 4.2.3.12). Catalysed by 6-pyruvoyltetrahydropterin/6-carboxytetrahydropterin synthase: PTS (113260054).
6. 6-Pyruvoyltetrahydropterin => Tetrahydrobiopterin. Tetrahydrobiopterin + 2 NADP+ <=> 6-Pyruvoyltetrahydropterin + 2 NADPH + 2 H+ (R08208, EC 1.1.1.153). Catalysed by sepiapterin reductase: SPR (113244044).

[Reaction sequence 2]
1. GTP => (8S)-3',8-Cyclo-7,8-dihydroguanosine 5'-triphosphate. GTP + S-Adenosyl-L-methionine + Reduced acceptor <=> (8S)-3',8-Cyclo-7,8-dihydroguanosine 5'-triphosphate + 5'-Deoxyadenosine + L-Methionine + Acceptor (R09394, EC 4.1.99.22). Catalysed by GTP 3',8-cyclase / cyclic pyranopterin monophosphate synthase: MOCS1 (113243900).
2. (8S)-3',8-Cyclo-7,8-dihydroguanosine 5'-triphosphate => Precursor Z. (8S)-3',8-Cyclo-7,8-dihydroguanosine 5'-triphosphate + H2O <=> Precursor Z + Diphosphate (R11372, EC 4.6.1.17). Catalysed by GTP 3',8-cyclase / cyclic pyranopterin monophosphate synthase: MOCS1.
3. Precursor Z => Molybdopterin. Precursor Z + 2 Thiocarboxy-[sulfur-carrier protein] <=> Molybdopterin + 2 Sulfur-carrier protein (R09395, EC 2.8.1.12). Catalysed by molybdopterin synthase catalytic subunit: MOCS2 (113263910).
4. Molybdopterin => Adenylated molybdopterin. ATP + Molybdopterin <=> Diphosphate + Adenylated molybdopterin (R09726, EC 2.7.7.75). Catalysed by gephyrin: GPHN (113248319).
5. Adenylated molybdopterin => Molybdoenzyme molybdenum cofactor. Adenylated molybdopterin + Molybdate <=> Molybdoenzyme molybdenum cofactor + AMP + H2O (R09735, EC 2.10.1.1). Catalysed by gephyrin: GPHN.

[Reaction sequence 3 (genes listed for only part of it)]
1. GTP => Formamidopyrimidine nucleoside triphosphate. Reaction R00428 (GCH1), as in step 1 of reaction sequence 1.
2. Formamidopyrimidine nucleoside triphosphate => 2,5-Diaminopyrimidine nucleoside triphosphate. Reaction R05046 (GCH1), as in step 2 of reaction sequence 1.
3. 2,5-Diaminopyrimidine nucleoside triphosphate => 2,5-Diamino-6-(5'-triphosphoryl-3',4'-trihydroxy-2'-oxopentyl)-amino-4-oxopyrimidine. Reaction R05048 (GCH1), as in step 3 of reaction sequence 1.
4. 2,5-Diamino-6-(5'-triphosphoryl-3',4'-trihydroxy-2'-oxopentyl)-amino-4-oxopyrimidine => 7,8-Dihydroneopterin 3'-triphosphate. Reaction R04639 (GCH1), as in step 4 of reaction sequence 1.
5. 7,8-Dihydroneopterin 3'-triphosphate => Dihydroneopterin phosphate. Reaction R04638. No gene is listed for this step.
6. Dihydroneopterin phosphate => 7,8-Dihydroneopterin. Reaction R04621. No gene is listed for this step.
Alternative to steps 5-6: 7,8-Dihydroneopterin 3'-triphosphate => 7,8-Dihydroneopterin. 7,8-Dihydroneopterin 3'-triphosphate + 3 H2O <=> 7,8-Dihydroneopterin + 3 Orthophosphate (R04620, EC 3.1.3.1). Catalysed by alkaline phosphatase: ALPL (113268551), ALPI (113248543).
7. 7,8-Dihydroneopterin => 6-(Hydroxymethyl)-7,8-dihydropterin. Reaction R03504. No gene is listed for this step.
8. 6-(Hydroxymethyl)-7,8-dihydropterin => 6-Hydroxymethyl-7,8-dihydropterin diphosphate. Reaction R03503. No gene is listed for this step.
9. From the product of step 7: 6-(Hydroxymethyl)-7,8-dihydropterin => Dihydropteroate. Reaction R03066. No gene is listed for this step.
10. From the product of step 8: 6-Hydroxymethyl-7,8-dihydropterin diphosphate => Dihydropteroate. Reaction R03067. No gene is listed for this step.
11. Dihydropteroate => Dihydrofolate. ATP + Dihydropteroate + L-Glutamate <=> ADP + Orthophosphate + Dihydrofolate (R02237, EC 6.3.2.17). Catalysed by folylpolyglutamate synthase: FPGS (113266441).
12. Dihydrofolate <=> Tetrahydrofolate. Tetrahydrofolate + NAD+ <=> Dihydrofolate + NADH + H+ (R00936, EC 1.5.1.3). Catalysed by dihydrofolate reductase: DHFR (113255158), 113254535. Alternatively: Tetrahydrofolate + NADP+ <=> Dihydrofolate + NADPH + H+ (R00939, EC 1.5.1.3). Catalysed by dihydrofolate reductase: DHFR, 113254535.

[Further reactions]
7,8-Dihydroneopterin 3'-triphosphate => 6-Carboxy-5,6,7,8-tetrahydropterin. 7,8-Dihydroneopterin 3'-triphosphate + H2O <=> 6-Carboxy-5,6,7,8-tetrahydropterin + Acetaldehyde + Triphosphate (R09959, EC 4.1.2.50). Catalysed by 6-pyruvoyltetrahydropterin/6-carboxytetrahydropterin synthase: PTS.
Dihydrofolate <=> Folate. Dihydrofolate + NAD+ <=> Folate + NADH + H+ (R02235, EC 1.5.1.3). Catalysed by dihydrofolate reductase: DHFR, 113254535.
Folate => Tetrahydrofolate. Tetrahydrofolate + 2 NAD+ <=> Folate + 2 NADH + 2 H+ (R00937, EC 1.5.1.3). Catalysed by dihydrofolate reductase: DHFR, 113254535.
Tetrahydrofolate <=> THF-L-glutamate. ATP + Tetrahydrofolate + L-Glutamate <=> ADP + Orthophosphate + THF-L-glutamate (R00942, EC 6.3.2.17). Catalysed by folylpolyglutamate synthase: FPGS.
Folate => Tetrahydrofolate. Tetrahydrofolate + 2 NADP+ <=> Folate + 2 NADPH + 2 H+ (R00940, EC 1.5.1.3). Catalysed by dihydrofolate reductase: DHFR, 113254535.
Dihydrofolate <=> Folate. Dihydrofolate + NADP+ <=> Folate + NADPH + H+ (R02236, EC 1.5.1.3). Catalysed by dihydrofolate reductase: DHFR, 113254535.
6-Pyruvoyltetrahydropterin => 6-Lactoyl-5,6,7,8-tetrahydropterin. 6-Lactoyl-5,6,7,8-tetrahydropterin + NADP+ <=> 6-Pyruvoyltetrahydropterin + NADPH + H+ (R04285, EC 1.1.1.184, 1.1.1.21). Catalysed by aldehyde reductase: AKR1B1 (113264345); carbonyl reductase 1: 113260850, 125281469, 125281470, 125281471, 130542629, 125281499, 130542639, 130542666, 130542667, 125281462, 130542962, 130542966.
6-Lactoyl-5,6,7,8-tetrahydropterin => Tetrahydrobiopterin. Tetrahydrobiopterin + NADP+ <=> 6-Lactoyl-5,6,7,8-tetrahydropterin + NADPH + H+ (R01813, EC 1.1.1.153). Catalysed by sepiapterin reductase: SPR.
Tetrahydrobiopterin => 4a-Hydroxytetrahydrobiopterin. L-Phenylalanine + Tetrahydrobiopterin + Oxygen <=> L-Tyrosine + 4a-Hydroxytetrahydrobiopterin (R07211, EC 1.14.16.1). Catalysed by phenylalanine-4-hydroxylase: PAH (113256075).
4a-Hydroxytetrahydrobiopterin => Dihydrobiopterin. 4a-Hydroxytetrahydrobiopterin <=> Dihydrobiopterin + H2O (R04734, EC 4.2.1.96). Catalysed by 4a-hydroxytetrahydrobiopterin dehydratase: PCBD2 (113261752), PCBD1 (113259147).
Dihydrobiopterin <=> Tetrahydrobiopterin. Dihydrobiopterin + NADH + H+ <=> Tetrahydrobiopterin + NAD+ (R01793, EC 1.5.1.34). Catalysed by dihydropteridine reductase: QDPR (113266721).
Tetrahydrobiopterin => 4a-Hydroxytetrahydrobiopterin. L-Tyrosine + Tetrahydrobiopterin + Oxygen <=> 3,4-Dihydroxy-L-phenylalanine + 4a-Hydroxytetrahydrobiopterin (R07212, EC 1.14.16.2). Catalysed by tyrosine 3-monooxygenase: TH (113243914).
Tetrahydrobiopterin => 4a-Hydroxytetrahydrobiopterin. L-Tryptophan + Tetrahydrobiopterin + Oxygen <=> 5-Hydroxy-L-tryptophan + 4a-Hydroxytetrahydrobiopterin (R07213, EC 1.14.16.4). Catalysed by tryptophan 5-monooxygenase: TPH2 (113256261), TPH1 (113246602).
Dihydrobiopterin <=> Tetrahydrobiopterin. Dihydrobiopterin + NADPH + H+ <=> Tetrahydrobiopterin + NADP+ (R01794, EC 1.5.1.34). Catalysed by dihydropteridine reductase: QDPR.
7,8-Dihydrobiopterin => Tetrahydrobiopterin. Tetrahydrobiopterin + NADP+ <=> 7,8-Dihydrobiopterin + NADPH + H+ (R11765, EC 1.5.1.3). Catalysed by dihydrofolate reductase: DHFR, 113254535.
Sepiapterin => 7,8-Dihydrobiopterin. 7,8-Dihydrobiopterin + NADP+ <=> Sepiapterin + NADPH + H+ (R02975, EC 1.1.1.153, 1.1.1.184). Catalysed by sepiapterin reductase: SPR; carbonyl reductase 1: 113260850, 125281469, 125281470, 125281471, 130542629, 125281499, 130542639, 130542666, 130542667, 125281462, 130542962, 130542966.
6-Pyruvoyltetrahydropterin => 6-(1'-Hydroxy-2'-oxopropyl)-tetrahydropterin. 6-(1'-Hydroxy-2'-oxopropyl)-tetrahydropterin + NADP+ <=> 6-Pyruvoyltetrahydropterin + NADPH + H+ (R11763, EC 1.1.1.153, 1.1.1.213). Catalysed by sepiapterin reductase: SPR; aldo-keto reductase family 1 member C3: 113241124.
6-(1'-Hydroxy-2'-oxopropyl)-tetrahydropterin => Tetrahydrobiopterin. Tetrahydrobiopterin + NADP+ <=> 6-(1'-Hydroxy-2'-oxopropyl)-tetrahydropterin + NADPH + H+ (R11764, EC 1.1.1.21). Catalysed by aldehyde reductase: AKR1B1.
Molybdoenzyme molybdenum cofactor => Thio-molybdenum cofactor. Molybdoenzyme molybdenum cofactor + L-Cysteine + Reduced acceptor + H+ <=> Thio-molybdenum cofactor + L-Alanine + H2O + Acceptor (R11583, EC 2.8.1.9). Catalysed by molybdenum cofactor sulfurtransferase: MOCOS (113253347).
THF-polyglutamate <=> THF-polyglutamate. ATP + THF-polyglutamate(n) + L-Glutamate <=> ADP + Orthophosphate + THF-polyglutamate(n+1) (R04241, EC 6.3.2.17). Catalysed by folylpolyglutamate synthase: FPGS.
THF-polyglutamate => Tetrahydrofolate. THF-polyglutamate + (n-1) H2O <=> Tetrahydrofolate + (n-1) L-Glutamate (R04242, EC 3.4.19.9). Catalysed by gamma-glutamyl hydrolase: GGH (113268062).

[Compounds on the reference map, across all species]
GTP; Tetrahydrofolate; 5-Phospho-alpha-D-ribose 1-diphosphate; 4-Hydroxybenzoate; Chorismate; Glycolaldehyde; Dihydrobiopterin; Tetrahydrobiopterin; Dihydrofolate; Folate; 4-Aminobenzoate; Sepiapterin; Dihydropteroate; 5,6,7,8-Tetrahydromethanopterin; 6-(Hydroxymethyl)-7,8-dihydropterin; 2,5-Diamino-6-(5-phospho-D-ribosylamino)pyrimidin-4(3H)-one; Pyrimidodiazepine; 7,8-Dihydrobiopterin; THF-polyglutamate; 6-Pyruvoyltetrahydropterin; 6-Lactoyl-5,6,7,8-tetrahydropterin; 6-Hydroxymethyl-7,8-dihydropterin diphosphate; 7,8-Dihydroneopterin; 7,8-Dihydroneopterin 3'-triphosphate; Formamidopyrimidine nucleoside triphosphate; 2,5-Diaminopyrimidine nucleoside triphosphate; Molybdopterin; Dihydroneopterin phosphate; Neopterin; 7,8-Dihydromethanopterin; 2,5-Diamino-6-(5'-triphosphoryl-3',4'-trihydroxy-2'-oxopentyl)-amino-4-oxopyrimidine; Biopterin; THF-L-glutamate; 4-Amino-4-deoxychorismate; 4a-Hydroxytetrahydrobiopterin; 7-Cyano-7-carbaguanine; 7-Aminomethyl-7-carbaguanine; Molybdoenzyme molybdenum cofactor; Precursor Z; Tetrahydrosarcinapterin; Adenylated molybdopterin; Guanylyl molybdenum cofactor; 6-Carboxy-5,6,7,8-tetrahydropterin; 7-Carboxy-7-carbaguanine; L-threo-Tetrahydrobiopterin; 4-(beta-D-Ribofuranosyl)aniline 5'-phosphate; N-[(7,8-Dihydropterin-6-yl)methyl]-4-(beta-D-ribofuranosyl)aniline 5'-phosphate; 7,8-Dihydroneopterin 2'-phosphate; 7,8-Dihydroneopterin 2',3'-cyclic phosphate; 5,6,7,8-Tetrahydromonapterin; 7,8-Dihydromonapterin; 7,8-Dihydroxanthopterin; 7,8-Dihydromonapterin 3'-triphosphate; 4-(beta-D-Ribofuranosyl)phenol 5'-phosphate; (8S)-3',8-Cyclo-7,8-dihydroguanosine 5'-triphosphate; Cytidylyl molybdenum cofactor; Thio-molybdenum cofactor; 6-(1'-Hydroxy-2'-oxopropyl)-tetrahydropterin

This pathway is Folate biosynthesis - Ursus arctos (brown bear).
KEGG pathway uah00790
Class: Metabolism > Metabolism of cofactors and vitamins

[Modules complete in this genome]
Tetrahydrobiopterin biosynthesis, GTP => BH4 (M00842)
Molybdenum cofactor biosynthesis, GTP => molybdenum cofactor (M00880)

[Related pathways]
Purine metabolism; Phenylalanine, tyrosine and tryptophan biosynthesis; One carbon pool by folate
